EMBL GEMs Dermatophilus congolensis DSM 44180 NBRC 105199: Tyrosine, Tryptophan, and Phenylalanine Metabolism
Organism: Dermatophilus congolensis DSM 44180 NBRC 105199
20 reactions and 16 genes.
The model file names no subsystems; reactions are grouped by the subsystem or pathway that their identifiers have in BiGG, VMH, KEGG or MetaCyc, so a group may be only a fragment of its pathway.

reaction | equation | compartment | EC | gene rule | PMID
3-deoxy-D-arabino-heptulosonate 7-phosphate synthetase | D-Erythrose 4-phosphate + H2O + Phosphoenolpyruvate → 2-Dehydro-3-deoxy-D-arabino-heptonate 7-phosphate + Phosphate | cytosol | 2.5.1.54 | CKV89_RS09170 [WP_028326418_1] | -
3-dehydroquinate synthase | 2-Dehydro-3-deoxy-D-arabino-heptonate 7-phosphate → 3-Dehydroquinate + Phosphate | cytosol | 4.2.3.4 | aroB [WP_084441438_1] | -
3-dehydroquinate dehydratase, irreversible | 3-Dehydroquinate → 3-Dehydroshikimate + H2O | cytosol | 4.2.1.10 | WP_084441180.1 | -
Shikimate dehydrogenase | 3-Dehydroshikimate + H+ + NADPH ⇌ NADP+ + Shikimate | cytosol | 1.1.1.282 | WP_084441464.1 | -
Shikimate kinase | ATP + Shikimate → ADP + H+ + Shikimate 5-phosphate | cytosol | 2.7.1.71 | WP_028327980.1 | -
3-phosphoshikimate 1-carboxyvinyltransferase | Phosphoenolpyruvate + Shikimate 5-phosphate ⇌ 5-O-(1-Carboxyvinyl)-3-phosphoshikimate + Phosphate | cytosol | 2.5.1.19 | WP_084440829.1 | -
Chorismate synthase | 5-O-(1-Carboxyvinyl)-3-phosphoshikimate → Chorismate + Phosphate | cytosol | 4.2.3.5 | aroC [WP_028327981_1] | -
Anthranilate synthase | Chorismate + L-Glutamine → Anthranilate + L-Glutamate + H+ + Pyruvate | cytosol | 4.1.3.27 | CKV89_RS08805 [WP_034400373_1] | -
Anthranilate phosphoribosyltransferase | Anthranilate + 5-Phospho-alpha-D-ribose 1-diphosphate → Diphosphate + N-(5-Phospho-D-ribosyl)anthranilate | cytosol | 2.4.2.18 | trpD [WP_028326421_1] | -
Phosphoribosylanthranilate isomerase (irreversible) | N-(5-Phospho-D-ribosyl)anthranilate → 1-(2-Carboxyphenylamino)-1-deoxy-D-ribulose 5-phosphate | cytosol | 5.3.1.24 | WP_028327438.1 | -
Indole-3-glycerol-phosphate synthase | 1-(2-Carboxyphenylamino)-1-deoxy-D-ribulose 5-phosphate + H+ → C'-(3-Indolyl)-glycerol 3-phosphate + CO2 + H2O | cytosol | 4.1.1.48 | trpC [WP_034400569_1] | -
Tryptophan synthase (indoleglycerol phosphate) | C'-(3-Indolyl)-glycerol 3-phosphate + L-Serine → Glyceraldehyde 3-phosphate + H2O + L-Tryptophan | cytosol | 4.2.1.20 | trpA [WP_028326347_1] and WP_084440809.1 | -
Tryptophan synthase (indoleglycerol phosphate) | C'-(3-Indolyl)-glycerol 3-phosphate → Glyceraldehyde 3-phosphate + Indole | cytosol | 4.2.1.20 | trpA [WP_028326347_1] and WP_084440809.1 | -
Tryptophan synthase (indole) | Indole + L-Serine → H2O + L-Tryptophan | cytosol | 4.2.1.20 | trpA [WP_028326347_1] and WP_084440809.1 | -
Phenylalanine transaminase | 2-Oxoglutarate + L-Phenylalanine ⇌ L-Glutamate + Phenylpyruvate | cytosol | 2.6.1.9 | dapC [WP_034400634_1] | -
Tyrosine transaminase | 2-Oxoglutarate + L-Tyrosine ⇌ 3-(4-Hydroxyphenyl)pyruvate + L-Glutamate | cytosol | 2.6.1.1, 2.6.1.5, 2.6.1.57 | dapC [WP_034400634_1] | -
Chorismate mutase | Chorismate → Prephenate | cytosol | 5.4.99.5 | CKV89_RS06130 [WP_051277763_1] | -
Prephenate dehydrogenase | NAD+ + Prephenate → 3-(4-Hydroxyphenyl)pyruvate + CO2 + NADH | cytosol | 1.3.1.12 | CKV89_RS06130 [WP_051277763_1] | -
Prephenate dehydratase | H+ + Prephenate → CO2 + H2O + Phenylpyruvate | cytosol | 4.2.1.91 | - | -
Indole 3 pyruvate decarboxylase | H+ + Indolepyruvate ⇌ CO2 + Indole 3 acetaldehyde | cytosol | 4.1.1.74 | CKV89_RS08505 [WP_028326304_1] | -